MapMan bin: Carbohydrate metabolism > plastidial glycolysis > ATP-dependent phosphofructokinase
Species: Populus trichocarpa
Database: MapMan bin assignment (PLAZA 5.0)
Identifier: 3.12.1
Parent bin: Carbohydrate metabolism > plastidial glycolysis

Genes assigned to this bin (1):
- LOC7480192 (ATP-dependent 6-phosphofructokinase 5, chloroplastic)
